Lipopolysaccharide biosynthesis in Oceanomicrobium pacificus

Class: Bacterial outer membrane biogenesis. Proteins placed by automatic annotation (unreviewed entries).

Member: 3-deoxy-8-phosphooctulonate synthase (EC 2.5.1.55). Genes: kdsA (GSH16_04300, A0A6B0TL97)
  D-arabinose 5-phosphate + phosphoenolpyruvate + H2O = 3-deoxy-alpha-D-manno-2-octulosonate-8-phosphate + phosphate [RHEA:14053]
